A KEGG organism pathway
Organism: Xenorhabdus poinarii (Prokaryotes > Bacteria > Enterobacteria > Xenorhabdus)
Projected from a reference pathway through KEGG orthologs, so not all of it need apply to this organism.

[Reaction sequence 1 (genes listed for only part of it)]
1) D-Glucose 1-phosphate => dTDP-glucose. dTTP + D-Glucose 1-phosphate <=> Diphosphate + dTDP-glucose (R02328, EC 2.7.7.24). Catalysed by glucose-1-phosphate thymidylyltransferase: rmlA (XPG1_3479).
2) dTDP-glucose => dTDP-4-oxo-6-deoxy-D-glucose. dTDP-glucose <=> dTDP-4-oxo-6-deoxy-D-glucose + H2O (R06513, EC 4.2.1.46). Catalysed by dTDP-glucose 4,6-dehydratase: rffG (XPG1_3480).
3) dTDP-4-oxo-6-deoxy-D-glucose => dTDP-4-dehydro-beta-L-rhamnose. Reaction R06514. No gene is listed for this step.
4) dTDP-4-dehydro-beta-L-rhamnose => dTDP-L-rhamnose. Reaction R02777. No gene is listed for this step.

[Compounds on the reference map, across all species]
D-Glucose 1-phosphate; dTDP-4-dehydro-beta-L-rhamnose; dTDP-glucose; dTDP-6-deoxy-beta-L-talose; dTDP-L-rhamnose; dTDP-4-amino-4,6-dideoxy-D-glucose; dTDP-D-glucuronate; dTDP-3,4-dioxo-2,6-dideoxy-D-glucose; dTDP-D-fucose; dTDP-4-dimethylamino-4,6-dideoxy-5-C-methyl-D-allose; dTDP-4-oxo-5-C-methyl-L-rhamnose; dTDP-4-amino-4,6-dideoxy-5-C-methyl-D-allose; dTDP-4-oxo-6-deoxy-D-glucose; dTDP-3-oxo-6-deoxy-D-glucose; dTDP-3-oxo-4,6-dideoxy-D-glucose; dTDP-3-amino-3,4,6-trideoxy-D-glucose; dTDP-D-desosamine; dTDP-6-deoxy-D-allose; dTDP-3-methyl-4-oxo-2,6-dideoxy-L-allose; dTDP-L-mycarose; Maltol; dTDP-L-megosamine; dTDP-L-olivose; dTDP-L-oleandrose; dTDP-4-oxo-2,6-dideoxy-D-glucose; dTDP-3-amino-3,6-dideoxy-D-glucose; dTDP-4-oxo-6-deoxy-D-allose; dTDP-4-oxo-2,6-dideoxy-L-mannose; dTDP-4-oxo-2,6-dideoxy-D-allose; dTDP-D-mycaminose; dTDP-3-amino-2,3,6-trideoxy-4-keto-D-glucose; dTDP-5-dimethyl-L-lyxose; dTDP-3-oxo-2,6-dideoxy-D-glucose; dTDP-2,6-dideoxy-D-kanosamine; dTDP-D-angolosamine; dTDP-4-oxo-2,3,6-trideoxy-D-glucose; dTDP-4-amino-2,3,4,6-tetradeoxy-D-glucose; dTDP-D-forosamine; dTDP-3-methyl-4-oxo-2,6-dideoxy-D-glucose; dTDP-3-amino-3,6-dideoxy-alpha-D-galactopyranose; dTDP-3-dimethylamino-3,6-dideoxy-alpha-D-galactopyranose; dTDP-3-dehydro-6-deoxy-alpha-D-galactopyranose; dTDP-3-acetamido-3,6-dideoxy-alpha-D-galactopyranose; dTDP-alpha-D-fucofuranose; dTDP-3-O-methyl-4-oxo-2,6-dideoxy-L-mannose; dTDP-3-N,N-dimethylamino-2,3,6-trideoxy-4-keto-D-glucose; dTDP-3-N,N-dimethylamino-4-oxo-2,3,6-trideoxy-L-allose; dTDP-4-hydroxyamino-4,6-dideoxy-alpha-D-glucose; dTDP-4-deoxy-4-thio-alpha-D-digitoxose; dTDP-3-O-methyl-beta-L-rhamnose; dTDP-4-oxo-alpha-D-xylose; dTDP-4-oxo-2-deoxy-alpha-D-pentos-2-ene; dTDP-4-oxo-2-deoxy-beta-L-xylose; dTDP-4-amino-2,4-dideoxy-beta-L-xylose; dTDP-4-methylamino-2,4-dideoxy-beta-L-xylose; dTDP-4-ethylamino-3-O-methyl-2,4-dideoxy-L-threo-pentopyranose; dTDP-3-methyl-4-oxo-alpha-D-ribopyranose; dTDP-madurosamine

The pathway described above: Polyketide sugar unit biosynthesis - Xenorhabdus poinarii
KEGG pathway xpo00523
Class: Metabolism > Metabolism of terpenoids and polyketides

[Related pathways]
  Novobiocin biosynthesis; Amino sugar and nucleotide sugar metabolism; Streptomycin biosynthesis
